EMBL GEMs Sphingomonas mali NBRC 15500: 4 hydroxyphenylacetate catabolism
Organism: Sphingomonas mali NBRC 15500
6 reactions and 4 genes.
The model file names no subsystems; reactions are grouped by the subsystem or pathway that their identifiers have in BiGG, VMH, KEGG or MetaCyc, so a group may be only a fragment of its pathway.

1. 5 carboxymethyl 2 hydroxymuconate delta isomerase (CMHMI), EC 5.3.3.10
   5-Carboxymethyl-2-hydroxymuconate → 5-Carboxy-2-oxohept-3-enedioate  (cytosol)
   Genes: WP_066819551.1

2. 5 carboxy 2 oxohept 3 enedioate decarboxylation (OPTCCL)
   H+ + 5-Carboxy-2-oxohept-3-enedioate → CO2 + 2-Hydroxyhepta-2-4-dienedioate  (cytosol)
   Genes: WP_066817754.1

3. 2hh24dd hydratase (2HH24DDH)
   H2O + 2-Hydroxyhepta-2-4-dienedioate → 4-Hydroxy-2-ketopimelate  (cytosol)

4. 4h2kpi Lyase (4H2KPILY), EC 4.1.2.52
   4-Hydroxy-2-ketopimelate → Pyruvate + Succinic semialdehyde  (cytosol)
   Genes: WP_066825171.1

5. 4 hydroxyphenylacetate 3 monooxygenase nadh (HPA3MO), EC 1.14.14.9
   H+ + NADH + O2 + 4-Hydroxyphenylacetate → H2O + NAD+ + 3-4-Dihydroxyphenylacetate  (cytosol)
   Genes: WP_066818681.1

6. 3 4 dihydroxyphenylacetate 2 3 dioxygenase (DHPDO), EC 1.13.11.15
   O2 + 3-4-Dihydroxyphenylacetate → H+ + 2-Hydroxy-5-carboxymethylmuconate-Semialdehyde  (cytosol)

Genes: WP_066825171.1, WP_066819551.1, WP_066818681.1, WP_066817754.1